Chromatin organisation > organelle machinery > SWI-B chromatin-remodeling complexes
Aquilegia oxysepala, MapMan bin assignment (PLAZA 5.0)

Identifier: 12.6.1
Parent bin: Chromatin organisation > organelle machinery
Child terms with annotated genes: Chromatin organisation > organelle machinery > SWI-B chromatin-remodeling complexes > component SWIB (2)

Chromatin organisation > organelle machinery > SWI-B chromatin-remodeling complexes > component SWIB (2):
Aqoxy3G00466, Aqoxy6G02793
